Organism: Pseudomonas laurylsulfatiphila. Proteins placed by automatic annotation (unreviewed entries).

Member: pyrroloquinoline-quinone synthase (EC 1.3.3.11). Genes: pqqC (CD175_18390, A0A2S6FHE1), pqqC (CD175_01695, A0A2S6FS77)
  6-(2-amino-2-carboxyethyl)-7,8-dioxo-1,2,3,4,7,8-hexahydroquinoline-2,4-dicarboxylate + 3 O2 = pyrroloquinoline quinone + 2 H2O2 + 2 H2O + H(+) [RHEA:10692]
Member: PqqA peptide cyclase (EC 1.21.98.4). Genes: pqqE (CD175_18400, A0A2S6FHC6), pqqE (CD175_01685, A0A2S6FRW8)
  [PQQ precursor protein] + S-adenosyl-L-methionine = E-Y cross-linked-[PQQ precursor protein] + 5'-deoxyadenosine + L-methionine + H(+) [RHEA:56836]
Other members. Genes: pqqB (CD175_18385, A0A2S6FH72), pqqF (CD175_18375, A0A2S6FH96), pqqD (CD175_18395, A0A2S6FHE9), pqqA (CD175_18380, A0A2S6FJ76), pqqD (CD175_01690, A0A2S6FRS0), pqqB (CD175_01700, A0A2S6FS07), pqqA (CD175_01705, A0A2S6FU18)

Pathway: pyrroloquinoline quinone biosynthesis (cofactor biosynthesis) in Pseudomonas laurylsulfatiphila.
